# alpha-Linolenic acid metabolism - Metarhizium brunneum
KEGG pathway mbrn00592
Organism: Metarhizium brunneum (Eukaryotes > Fungi > Ascomycetes > Sordariomycetes)
Genes are placed on KEGG's reference pathway by orthology. The organism may not use every step.
Class: Metabolism > Lipid metabolism

Reactions
* OPC8-CoA => trans-2-Enoyl-OPC8-CoA. OPC8-CoA + FAD <=> trans-2-Enoyl-OPC8-CoA + FADH2 (R07888, EC 1.3.3.6). Catalysed by acyl-CoA oxidase: POX1 (26239905), ACX1 (26246966).
* 3-Oxo-OPC8-CoA => OPC6-CoA. OPC6-CoA + Acetyl-CoA <=> CoA + 3-Oxo-OPC8-CoA (R07891, EC 2.3.1.16). Catalysed by acetyl-CoA acyltransferase 1: POT1_0 (26238883), POT1_1 (26239676), Acaa1b (26239966).
* OPC6-CoA => trans-2-Enoyl-OPC6-CoA. OPC6-CoA + FAD <=> trans-2-Enoyl-OPC6-CoA + FADH2 (R07892, EC 1.3.3.6). Catalysed by acyl-CoA oxidase: POX1, ACX1.
* 3-Oxo-OPC6-CoA => OPC4-CoA. OPC4-CoA + Acetyl-CoA <=> CoA + 3-Oxo-OPC6-CoA (R07895, EC 2.3.1.16). Catalysed by acetyl-CoA acyltransferase 1: POT1_0, POT1_1, Acaa1b.
* OPC4-CoA => trans-2-Enoyl-OPC4-CoA. OPC4-CoA + FAD <=> trans-2-Enoyl-OPC4-CoA + FADH2 (R07896, EC 1.3.3.6). Catalysed by acyl-CoA oxidase: POX1, ACX1.
* 3-Oxo-OPC4-CoA => (+)-7-Isojasmonic acid CoA. (+)-7-Isojasmonic acid CoA + Acetyl-CoA <=> CoA + 3-Oxo-OPC4-CoA (R07899, EC 2.3.1.16). Catalysed by acetyl-CoA acyltransferase 1: POT1_0, POT1_1, Acaa1b.
* Phosphatidylcholine => (9Z,12Z,15Z)-Octadecatrienoic acid. Phosphatidylcholine + H2O <=> 1-Acyl-sn-glycero-3-phosphocholine + (9Z,12Z,15Z)-Octadecatrienoic acid (R07859, EC 3.1.1.4). Catalysed by TAG lipase / steryl ester hydrolase / phospholipase A2 / LPA acyltransferase: TGL5 (26246467); cytosolic phospholipase A2: Pla2g4f (26239222).
